# Polyketide sugar unit biosynthesis - Streptomyces rutgersensis
KEGG pathway srug00523
Organism: Streptomyces rutgersensis (Prokaryotes > Bacteria > Actinomycetota > Streptomyces)
Derived from the reference map by orthology, which does not show that the pathway is active here.
Class: Metabolism > Metabolism of terpenoids and polyketides

dTDP-L-megosamine biosynthesis (module M00800, partly present):
1. dTDP-4-oxo-6-deoxy-D-glucose => dTDP-3,4-dioxo-2,6-dideoxy-D-glucose. dTDP-4-oxo-6-deoxy-D-glucose <=> dTDP-3,4-dioxo-2,6-dideoxy-D-glucose + H2O (R05518, EC 4.2.1.159). Catalysed by dTDP-4-dehydro-6-deoxy-alpha-D-glucopyranose 2,3-dehydratase: F0345_27430.
2. dTDP-3,4-dioxo-2,6-dideoxy-D-glucose => dTDP-3-amino-2,3,6-trideoxy-4-keto-D-glucose. dTDP-3,4-dioxo-2,6-dideoxy-D-glucose + L-Glutamate <=> dTDP-3-amino-2,3,6-trideoxy-4-keto-D-glucose + 2-Oxoglutarate (R06631, EC 2.6.1.-). Catalysed by dTDP-3-amino-2,3,6-trideoxy-4-keto-D-glucose/dTDP-3-amino-3,4,6-trideoxy-alpha-D-glucose/dTDP-2,6-dideoxy-D-kanosamine transaminase: F0345_27610.
3. dTDP-3-amino-2,3,6-trideoxy-4-keto-D-glucose => dTDP-3-N,N-dimethylamino-2,3,6-trideoxy-4-keto-D-glucose. Reaction R11045. No gene is listed for this step.
4. dTDP-3-N,N-dimethylamino-2,3,6-trideoxy-4-keto-D-glucose <=> dTDP-3-N,N-dimethylamino-4-oxo-2,3,6-trideoxy-L-allose (R11046, EC 5.1.3.-). Catalysed by 5-epimerase: F0345_27605.
5. dTDP-3-N,N-dimethylamino-4-oxo-2,3,6-trideoxy-L-allose => dTDP-L-megosamine. Reaction R11047. No gene is listed for this step.

dTDP-L-Rha biosynthesis, Glc-1P => dTDP-L-Rha (module M00793, partly present):
1. D-Glucose 1-phosphate => dTDP-glucose. dTTP + D-Glucose 1-phosphate <=> Diphosphate + dTDP-glucose (R02328, EC 2.7.7.24). Catalysed by glucose-1-phosphate thymidylyltransferase: rfbA (F0345_27445).
2. dTDP-glucose => dTDP-4-oxo-6-deoxy-D-glucose. dTDP-glucose <=> dTDP-4-oxo-6-deoxy-D-glucose + H2O (R06513, EC 4.2.1.46). Catalysed by dTDP-glucose 4,6-dehydratase: F0345_26135, rfbB (F0345_27435).
3. dTDP-4-oxo-6-deoxy-D-glucose => dTDP-4-dehydro-beta-L-rhamnose. Reaction R06514. No gene is listed for this step.
4. dTDP-4-dehydro-beta-L-rhamnose => dTDP-L-rhamnose. Reaction R02777. No gene is listed for this step.

Further reactions:
  dTDP-3-methyl-4-oxo-2,6-dideoxy-D-glucose <=> dTDP-3-methyl-4-oxo-2,6-dideoxy-L-allose (R08934, EC 5.1.3.-). Catalysed by 5-epimerase: F0345_27605.
  dTDP-4-oxo-2,6-dideoxy-D-allose <=> dTDP-4-oxo-2,6-dideoxy-L-mannose (R06433, EC 5.1.3.-). Catalysed by 5-epimerase: F0345_27605.
  dTDP-3-oxo-4,6-dideoxy-D-glucose => dTDP-3-amino-3,4,6-trideoxy-D-glucose. dTDP-3-oxo-4,6-dideoxy-D-glucose + L-Glutamate <=> dTDP-3-amino-3,4,6-trideoxy-D-glucose + 2-Oxoglutarate (R06426, EC 2.6.1.106). Catalysed by dTDP-3-amino-2,3,6-trideoxy-4-keto-D-glucose/dTDP-3-amino-3,4,6-trideoxy-alpha-D-glucose/dTDP-2,6-dideoxy-D-kanosamine transaminase: F0345_27610.
  dTDP-3-oxo-2,6-dideoxy-D-glucose <=> dTDP-2,6-dideoxy-D-kanosamine (R08928). Catalysed by dTDP-3-amino-2,3,6-trideoxy-4-keto-D-glucose/dTDP-3-amino-3,4,6-trideoxy-alpha-D-glucose/dTDP-2,6-dideoxy-D-kanosamine transaminase: F0345_27610.
